Lipoprotein biosynthesis (diacylglyceryl transfer) in Allobacillus salarius

Class: Protein modification. Proteins placed by automatic annotation (unreviewed entries).

Member: phosphatidylglycerol--prolipoprotein diacylglyceryl transferase (EC 2.5.1.145). Genes: lgt (FPQ13_03520, A0A556PQY8)
  L-cysteinyl-[prolipoprotein] + a 1,2-diacyl-sn-glycero-3-phospho-(1'-sn-glycerol) = an S-1,2-diacyl-sn-glyceryl-L-cysteinyl-[prolipoprotein] + sn-glycerol 1-phosphate + H(+) [RHEA:56712]
